Lipid IV(A) biosynthesis in Ewingella americana ATCC 33852

Class: Glycolipid biosynthesis. Proteins placed by automatic annotation (unreviewed entries).

Sub-pathway: lipid IV(A) from (3R)-3-hydroxytetradecanoyl-[acyl-carrier-protein] and UDP-N-acetyl-alpha-D-glucosamine
Step 1 of 6: acyl-[acyl-carrier-protein]--UDP-N-acetylglucosamine O-acyltransferase (EC 2.3.1.129). Genes: lpxA (GEAM_2910, A0A085G5W2)
  a (3R)-hydroxyacyl-[ACP] + UDP-N-acetyl-alpha-D-glucosamine = a UDP-3-O-[(3R)-3-hydroxyacyl]-N-acetyl-alpha-D-glucosamine + holo-[ACP] [RHEA:67812]
Step 2 of 6: UDP-3-O-acyl-N-acetylglucosamine deacetylase (EC 3.5.1.108). Genes: lpxC (GEAM_0281, A0A085GQ10)
  a UDP-3-O-[(3R)-3-hydroxyacyl]-N-acetyl-alpha-D-glucosamine + H2O = a UDP-3-O-[(3R)-3-hydroxyacyl]-alpha-D-glucosamine + acetate [RHEA:67816]
Step 3 of 6: UDP-3-O-(3-hydroxymyristoyl)glucosamine N-acyltransferase (EC 2.3.1.191). Genes: lpxD (GEAM_2912, A0A085G5W4)
  a UDP-3-O-[(3R)-3-hydroxyacyl]-alpha-D-glucosamine + a (3R)-hydroxyacyl-[ACP] = a UDP-2-N,3-O-bis[(3R)-3-hydroxyacyl]-alpha-D-glucosamine + holo-[ACP] + H(+) [RHEA:53836]
  UDP-3-O-[(3R)-3-hydroxytetradecanoyl]-alpha-D-glucosamine + (3R)-hydroxytetradecanoyl-[ACP] = UDP-2-N,3-O-bis[(3R)-3-hydroxytetradecanoyl]-alpha-D-glucosamine + holo-[ACP] + H(+) [RHEA:17817]
Step 4 of 6: UDP-2,3-diacylglucosamine diphosphatase (EC 3.6.1.54). Genes: lpxH (GEAM_2663, A0A085G834)
  UDP-2-N,3-O-bis[(3R)-3-hydroxytetradecanoyl]-alpha-D-glucosamine + H2O = 2-N,3-O-bis[(3R)-3-hydroxytetradecanoyl]-alpha-D-glucosaminyl 1-phosphate + UMP + 2 H(+) [RHEA:25213]
Step 5 of 6: lipid-A-disaccharide synthase (EC 2.4.1.182). Genes: lpxB (GEAM_2909, A0A085G5W1)
  a lipid X + a UDP-2-N,3-O-bis[(3R)-3-hydroxyacyl]-alpha-D-glucosamine = a lipid A disaccharide + UDP + H(+) [RHEA:67828]
  2-N,3-O-bis[(3R)-3-hydroxytetradecanoyl]-alpha-D-glucosaminyl 1-phosphate + UDP-2-N,3-O-bis[(3R)-3-hydroxytetradecanoyl]-alpha-D-glucosamine = lipid A disaccharide (E. coli) + UDP + H(+) [RHEA:22668]
Step 6 of 6: tetraacyldisaccharide 4'-kinase (EC 2.7.1.130). Genes: lpxK (GEAM_1037, A0A085GJF9)
  a lipid A disaccharide + ATP = a lipid IVA + ADP + H(+) [RHEA:67840]
